GDP-L-fucose biosynthesis via de novo pathway in Diaphorina citri

Class: Nucleotide-sugar biosynthesis. Proteins placed by automatic annotation (unreviewed entries).

Sub-pathway: GDP-L-fucose from GDP-alpha-D-mannose
Step 1 of 2: GDP-mannose 4,6-dehydratase (EC 4.2.1.47). Genes: LOC103515052 (A0A3Q0J592)
  GDP-alpha-D-mannose = GDP-4-dehydro-alpha-D-rhamnose + H2O [RHEA:23820]

Not placed at a step:
Other members. Genes: LOC108253888 (A0A1S4EPN4)
